A KEGG organism pathway
Organism: Mycetocola zhujimingii (Prokaryotes > Bacteria > Actinomycetota > Mycetocola)
Genes are placed on KEGG's reference pathway by orthology. The organism may not use every step.

## Reactions
- L-Glutamate => L-Glutamyl-tRNA(Glu). tRNA(Glu) + L-Glutamate + ATP <=> L-Glutamyl-tRNA(Glu) + Diphosphate + AMP (R05578, EC 6.1.1.17). Catalysed by glutamyl-tRNA synthetase: C3E77_09325.

## Other genes on the map
- C3E77_00050: tRNA-Ala [K14218]
- C3E77_08415: tRNA-Ala [K14218]
- C3E77_10625: tRNA-Ala [K14218]
- C3E77_01100: tRNA-Arg [K14219]
- C3E77_04175: tRNA-Arg [K14219]
- C3E77_08725: tRNA-Arg [K14219]
- C3E77_10680: tRNA-Arg [K14219]
- C3E77_08130: tRNA-Asn [K14220]
- C3E77_12140: tRNA-Asp [K14221]
- C3E77_07540: tRNA-Cys [K14222]
- C3E77_09315: tRNA-Gln [K14223]
- C3E77_10395: tRNA-Gln [K14223]
- C3E77_09200: tRNA-Glu [K14224]
- C3E77_12135: tRNA-Glu [K14224]
- C3E77_07545: tRNA-Gly [K14225]
- C3E77_08610: tRNA-Gly [K14225]
- C3E77_13290: tRNA-Gly [K14225]
- C3E77_08735: tRNA-His [K14226]
- C3E77_00045: tRNA-Ile [K14227]
- C3E77_00145: tRNA-Leu [K14228]
- C3E77_06810: tRNA-Leu [K14228]
- C3E77_07135: tRNA-Leu [K14228]
- C3E77_09530: tRNA-Leu [K14228]
- C3E77_10290: tRNA-Leu [K14228]
- C3E77_09420: tRNA-Lys [K14229]
- C3E77_10955: tRNA-Lys [K14229]
- C3E77_02020: tRNA-Met [K14230]
- C3E77_08100: tRNA-Met [K14230]
- C3E77_09660: tRNA-Met [K14230]
- C3E77_09665: tRNA-Met [K14230]
- C3E77_14340: tRNA-Met [K14230]
- C3E77_12145: tRNA-Phe [K14231]
- C3E77_03110: tRNA-Pro [K14232]
- C3E77_05685: tRNA-Pro [K14232]
- C3E77_08605: tRNA-Pro [K14232]
- C3E77_01025: tRNA-Ser [K14233]
- C3E77_01040: tRNA-Ser [K14233]
- C3E77_02570: tRNA-Ser [K14233]
- C3E77_11970: tRNA-Ser [K14233]
- C3E77_02015: tRNA-Thr [K14234]
- C3E77_03195: tRNA-Thr [K14234]
- C3E77_10795: tRNA-Thr [K14234]
- C3E77_02160: tRNA-Trp [K14235]
- C3E77_01865: tRNA-Tyr [K14236]
- C3E77_07535: tRNA-Val [K14237]
- C3E77_07550: tRNA-Val [K14237]
- C3E77_07840: tRNA-Val [K14237]
- C3E77_08790: Asp-tRNA(Asn)/Glu-tRNA(Gln) amidotransferase GatCAB subunit
- C3E77_08785: Asp-tRNA(Asn)/Glu-tRNA(Gln) amidotransferase GatCAB subunit
- C3E77_08795: Asp-tRNA(Asn)/Glu-tRNA(Gln) amidotransferase GatCAB subunit

Name of this pathway: Aminoacyl-tRNA biosynthesis - Mycetocola zhujimingii
KEGG pathway myl00970
Class: Genetic Information Processing > Translation
